Organism: Ureibacillus chungkukjangi. Proteins placed by automatic annotation (unreviewed entries).

Sub-pathway: phenylpyruvate from prephenate
Step 1 of 1: prephenate dehydratase (EC 4.2.1.51). Genes: pheA (BJ095_10178, A0A318U0T7)
  prephenate + H(+) = 3-phenylpyruvate + CO2 + H2O [RHEA:21648]

Pathway: L-phenylalanine biosynthesis (amino-acid biosynthesis) in Ureibacillus chungkukjangi.
